Organism: Mesonia hippocampi. Proteins placed by automatic annotation (unreviewed entries).

Sub-pathway: glutaryl-CoA from L-lysine
Step 6 of 6: dihydrolipoyllysine-residue succinyltransferase (EC 2.3.1.61). Genes: GGR32_000502 (A0A840EJ93)
  N(6)-[(R)-dihydrolipoyl]-L-lysyl-[protein] + succinyl-CoA = N(6)-[(R)-S(8)-succinyldihydrolipoyl]-L-lysyl-[protein] + CoA [RHEA:15213]

Pathway: L-lysine degradation via saccharopine pathway (amino-acid degradation) in Mesonia hippocampi.
